S-adenosyl-L-methionine biosynthesis in Methylotuvimicrobium buryatense

Class: Amino-acid biosynthesis. Proteins placed by automatic annotation (unreviewed entries).

Sub-pathway: S-adenosyl-L-methionine from L-methionine
Step 1 of 1: methionine adenosyltransferase (EC 2.5.1.6). Genes: metK (EQU24_00530, A0A4P9ULA6)
  L-methionine + ATP + H2O = S-adenosyl-L-methionine + phosphate + diphosphate [RHEA:21080]
